Organism: Oryza sativa ssp. japonica
Source: MapMan bin assignment (PLAZA 5.0)

Phosphofructokinase activities (7):
- LOC4327301 (ATP-dependent 6-phosphofructokinase 6)
- LOC4340643 (pyrophosphate--fructose 6-phosphate 1-phosphotransferase subunit beta)
- LOC4345338 (pyrophosphate--fructose 6-phosphate 1-phosphotransferase subunit alpha)
- LOC4330512 (pyrophosphate--fructose 6-phosphate 1-phosphotransferase subunit alpha)
- LOC4339369 (ATP-dependent 6-phosphofructokinase 6)
- LOC9271821 (pyrophosphate--fructose 6-phosphate 1-phosphotransferase subunit alpha)
- LOC4340909 (pyrophosphate--fructose 6-phosphate 1-phosphotransferase subunit alpha)

Fructose-bisphosphate aldolase (5):
LOC4341496, FBA1, LOC4325027, LOC4344545, LOC107277365

Triose-phosphate isomerase (2):
LOC4325211 LOC4327400

Glyceraldehyde 3-phosphate dehydrogenase activities (4):
LOC4329892 LOC4345685 LOC4344564 LOC4336216

Phosphoglycerate kinase (2):
LOC4341792, LOC4328435

Phosphoglycerate mutase (2):
LOC4337765, LOC4339877

Pyruvate kinase (3):
Os03g0325000, LOC4324263, LOC4337406

MapMan bin: Cellular respiration > glycolysis > cytosolic glycolysis
Identifier: 2.1.1
Parent bin: Cellular respiration > glycolysis
Child terms with annotated genes: Cellular respiration > glycolysis > cytosolic glycolysis > phosphofructokinase activities (7); Cellular respiration > glycolysis > cytosolic glycolysis > fructose-bisphosphate aldolase (FBA) (5); Cellular respiration > glycolysis > cytosolic glycolysis > triose-phosphate isomerase (2); Cellular respiration > glycolysis > cytosolic glycolysis > glyceraldehyde 3-phosphate dehydrogenase activities (4); Cellular respiration > glycolysis > cytosolic glycolysis > phosphoglycerate kinase (2); Cellular respiration > glycolysis > cytosolic glycolysis > phosphoglycerate mutase (2); Cellular respiration > glycolysis > cytosolic glycolysis > pyruvate kinase (3)
